# Fructose and mannose metabolism - Catenibacterium mitsuokai
KEGG pathway cmit00051
Organism: Catenibacterium mitsuokai (Prokaryotes > Bacteria > other Bacillota > Catenibacterium)
The steps and any description are KEGG's general ones. This genome's genes are matched to them by orthology.
Class: Metabolism > Carbohydrate metabolism

## Reactions
* D-Fructose 6-phosphate <=> D-Mannose 6-phosphate. D-Mannose 6-phosphate <=> D-Fructose 6-phosphate (R00772, EC 5.3.1.8). Catalysed by mannose-6-phosphate isomerase: NQ499_04880.
* D-Fructose => D-Fructose 6-phosphate. ATP + D-Fructose <=> ADP + D-Fructose 6-phosphate (R00760, EC 2.7.1.4). Catalysed by fructokinase: NQ499_10635.
* D-Fructose 6-phosphate => D-Fructose 1,6-bisphosphate. ATP + D-Fructose 6-phosphate <=> ADP + D-Fructose 1,6-bisphosphate (R00756, EC 2.7.1.11). Catalysed by 6-phosphofructokinase 1: pfkA (NQ499_09925); ATP-dependent phosphofructokinase / diphosphate-dependent phosphofructokinase: NQ499_03690, NQ499_04630, NQ499_07630.
* D-Fructose 6-phosphate <=> D-Fructose 1,6-bisphosphate. Diphosphate + D-Fructose 6-phosphate <=> Orthophosphate + D-Fructose 1,6-bisphosphate (R00764, EC 2.7.1.90). Catalysed by ATP-dependent phosphofructokinase / diphosphate-dependent phosphofructokinase: NQ499_03690, NQ499_04630, NQ499_07630.
* D-Fructose 1,6-bisphosphate <=> D-Glyceraldehyde 3-phosphate. D-Fructose 1,6-bisphosphate <=> Glycerone phosphate + D-Glyceraldehyde 3-phosphate (R01068, EC 4.1.2.13). Catalysed by fructose-bisphosphate aldolase, class II: fba (NQ499_01590).
* D-Glyceraldehyde 3-phosphate <=> Glycerone phosphate (R01015, EC 5.3.1.1). Catalysed by triosephosphate isomerase (TIM): tpiA (NQ499_02865).
* D-Fructose 1-phosphate <=> Glycerone phosphate + D-Glyceraldehyde (R02568, EC 4.1.2.13). Catalysed by fructose-bisphosphate aldolase, class II: fba.
* D-Fructose 1-phosphate => D-Fructose 1,6-bisphosphate. ATP + D-Fructose 1-phosphate <=> ADP + D-Fructose 1,6-bisphosphate (R13203, EC 2.7.1.56). Catalysed by 1-phosphofructokinase: pfkB (NQ499_05655).
* D-Fructose => D-Fructose 1-phosphate. Protein N(pi)-phospho-L-histidine + D-Fructose <=> Protein histidine + D-Fructose 1-phosphate (R03232, EC 2.7.1.202). Catalysed by fructose PTS system EIIA component: NQ499_10410; fructose PTS system EIIB component: NQ499_10405; fructose PTS system EIIBC or EIIC component: NQ499_05585, NQ499_05660, NQ499_10400.
* D-Mannose => D-Mannose 6-phosphate. Protein N(pi)-phospho-L-histidine + D-Mannose <=> Protein histidine + D-Mannose 6-phosphate (R02630, EC 2.7.1.191). Catalysed by mannose PTS system EIIA component: NQ499_11425; mannose PTS system EIIAB component: NQ499_05500; mannose PTS system EIIC component: NQ499_01100, NQ499_05505; mannose PTS system EIID component: NQ499_01105, NQ499_05510.
* D-Allose 6-phosphate <=> D-Allulose 6-phosphate (R09030, EC 5.3.1.6). Catalysed by ribose 5-phosphate isomerase B: rpiB (NQ499_13400).
